# Akkermansia muciniphila EB-AMDK-13

Carbohydrate-active enzymes of this genome, by CAZy family (locus or protein name [GenBank protein]).
Taxonomy ID: 239935
Lineage: cellular organisms; Bacteria; Pseudomonadati; PVC group; Verrucomicrobiota; Verrucomicrobiia; Verrucomicrobiales; Akkermansiaceae; Akkermansia
Glycoside Hydrolases (GH) in 57 proteins; GlycosylTransferases (GT) in 53 proteins; Polysaccharide Lyases (PL) in 1 proteins; Carbohydrate Esterases (CE) in 5 proteins; Carbohydrate-Binding Modules (CBM) in 8 proteins

GH2
  C1O40_09615 [QAA48771.1]
  C1O40_05010 [QAA47966.1]
  C1O40_09625 [QAA48773.1]
  C1O40_02175 [QAA47458.1]
  C1O40_09620 [QAA48772.1]
GH3
  C1O40_12080 [QAA49189.1]
GH13
  C1O40_09495 [QAA48750.1]
  C1O40_10110 [QAA49375.1]
  C1O40_10440 [QAA49379.1]
GH16
  C1O40_12075 [QAA49188.1]
  C1O40_04465 [QAA47870.1]
GH20
  C1O40_11520 [QAA49083.1]
  C1O40_02555 [QAA47528.1]
  C1O40_12335 [QAA49233.1]
  C1O40_06240 [QAA48172.1]
  C1O40_09635 [QAA48775.1]
  C1O40_12245 [QAA49217.1]
  C1O40_02715 [QAA47557.1]
  C1O40_11010 [QAA49005.1]
  C1O40_10455 [QAA48913.1]
  C1O40_05325 [QAA48019.1]
  C1O40_11525 [QAA49084.1]
GH27
  C1O40_07210 [QAA48346.1]
GH29
  C1O40_07170 [QAA48340.1]
  C1O40_00045 [QAA47092.1]
  C1O40_02690 [QAA47552.1]
GH31
  C1O40_10745 [QAA48962.1]
GH31+CBM32
  C1O40_06070 [QAA48147.1]
GH33
  C1O40_03915 [QAA47772.1]
  C1O40_10570 [QAA48933.1]
GH35
  C1O40_04735 [QAA47918.1]
GH35+CBM32
  C1O40_09745 [QAA48795.1]
GH36
  C1O40_03335 (fragment) [QAA47670.1]
  C1O40_01480 [QAA47343.1]
  C1O40_03340 (fragment) [QAA47671.1]
  C1O40_05230 [QAA48000.1]
GH43
  C1O40_04330 [QAA47848.1]
GH57
  C1O40_10735 [QAA48960.1]
GH63
  C1O40_07640 [QAA48417.1]
GH77
  C1O40_09410 [QAA48733.1]
GH84
  C1O40_00350 [QAA47139.1]
  C1O40_02780 [QAA47570.1]
GH89
  C1O40_07420 (fragment) [QAA48381.1]
  C1O40_00395 [QAA47146.1]
  C1O40_07425 (fragment) [QAA48382.1]
  C1O40_07415 (fragment) [QAA48380.1]
GH95
  C1O40_06815 [QAA48279.1]
  C1O40_01330 [QAA47315.1]
GH97
  C1O40_08295 (fragment) [QAA48533.1]
GH105
  C1O40_05290 [QAA48012.1]
GH110
  C1O40_08550 [QAA48576.1]
GH115
  C1O40_08985 (fragment) [QAA48658.1]
  C1O40_08980 (fragment) [QAA48657.1]
GH177
  C1O40_07365 [QAA48375.1]
GH181
  C1O40_08995 [QAA48659.1]
GT2
  C1O40_04655 [QAA47903.1]
  C1O40_11950 [QAA49164.1]
  C1O40_12005 [QAA49175.1]
  C1O40_03245 [QAA47654.1]
  C1O40_11940 [QAA49162.1]
  C1O40_12020 [QAA49178.1]
  C1O40_03995 [QAA47786.1]
  C1O40_11960 [QAA49166.1]
  C1O40_10185 [QAA48869.1]
  C1O40_05750 [QAA48094.1]
  C1O40_09185 [QAA48689.1]
  C1O40_04000 [QAA47787.1]
  C1O40_05725 [QAA48089.1]
  C1O40_09190 [QAA48690.1]
  C1O40_05735 [QAA48091.1]
  C1O40_04640 [QAA47900.1]
  C1O40_06460 [QAA48214.1]
GT4
  C1O40_11975 [QAA49169.1]
  C1O40_02930 [QAA47596.1]
  C1O40_04665 [QAA47905.1]
  C1O40_06495 (fragment) [QAA48221.1]
  C1O40_12000 [QAA49174.1]
  C1O40_10740 [QAA48961.1]
  C1O40_06500 (fragment) [QAA48222.1]
  C1O40_11970 [QAA49168.1]
  C1O40_11995 [QAA49173.1]
GT8
  C1O40_05710 [QAA48086.1]
  C1O40_04635 [QAA47899.1]
  C1O40_04005 [QAA47788.1]
GT9
  C1O40_04645 [QAA47901.1]
GT10
  C1O40_04670 [QAA47906.1]
GT11
  C1O40_06925 [QAA48296.1]
  C1O40_05730 [QAA48090.1]
GT19
  C1O40_11740 [QAA49126.1]
GT26
  C1O40_05380 [QAA48026.1]
GT28
  C1O40_05910 [QAA48121.1]
  C1O40_04140 (MurG) [QAA47813.1]
GT30
  C1O40_03120 [QAA47632.1]
GT32
  C1O40_06930 [QAA48297.1]
GT35
  C1O40_01595 [QAA47360.1]
GT51
  C1O40_01220 [QAA47294.1]
  C1O40_07535 [QAA48401.1]
  C1O40_12170 [QAA49204.1]
GT101
  C1O40_11955 [QAA49165.1]
GT119
  C1O40_04130 [QAA47811.1]
  C1O40_04135 [QAA47812.1]
GTnc
  C1O40_04500 [QAA47876.1]
  C1O40_04680 [QAA47908.1]
  C1O40_06490 [QAA48220.1]
  C1O40_11980 [QAA49170.1]
  C1O40_04025 [QAA47792.1]
  C1O40_04020 [QAA47791.1]
  C1O40_06920 [QAA48295.1]
PL38
  C1O40_04775 [QAA47923.1]
CE4
  C1O40_08745 [QAA48613.1]
CE9
  C1O40_05765 (NagA) [QAA48097.1]
CE11
  C1O40_10980 [QAA48999.1]
CE20
  C1O40_02995 (fragment) [QAA47609.1]
  C1O40_03000 (fragment) [QAA47610.1]
CBM32
  C1O40_05165 [QAA47988.1]
CBM32+GH123
  C1O40_04905 [QAA47947.1]
CBM50
  C1O40_04995 [QAA47964.1]
CBM50+CBM50
  C1O40_04125 [QAA47810.1]
CBM51+GH110
  C1O40_03150 [QAA47638.1]
CBMnc
  C1O40_08410 [QAA48553.1]